Organism: Facklamia miroungae. Proteins placed by automatic annotation (unreviewed entries).

Member: UDP-glucose 4-epimerase (EC 5.1.3.2). Genes: SAMN05421791_10630 (A0A1G7TKM4)
  UDP-alpha-D-glucose = UDP-alpha-D-galactose [RHEA:22168]

Pathway: galactose metabolism (carbohydrate metabolism) in Facklamia miroungae.
